Cell Envelope Biosynthesis in Chryseobacterium hominis DSM 19326
Subsystem of EMBL GEMs Chryseobacterium hominis DSM 19326, a genome-scale metabolic model of Chryseobacterium hominis DSM 19326. It holds 105 reactions and 34 genes.
The model file names no subsystems; reactions are grouped by the subsystem or pathway that their identifiers have in BiGG, VMH, KEGG or MetaCyc, so a group may be only a fragment of its pathway.

1. 3-oxoacyl-[acyl-carrier-protein] reductase (n-C4:0) (3OAR40), EC 1.1.1.100
   Acetoacetyl-ACP + H+ + NADPH <-> (3R)-3-Hydroxyacyl-[acyl-carrier protein] + NADP+  (cytosol)
   Genes: WP_089770232.1 or WP_089770776.1

2. 3-hydroxyacyl-[acyl-carrier-protein] dehydratase (n-C4:0) (3HAD40), EC 4.2.1.58
   (3R)-3-Hydroxyacyl-[acyl-carrier protein] -> But-2-enoyl-[acyl-carrier protein] + H2O  (cytosol)

3. Enoyl-[acyl-carrier-protein] reductase (NADH) (n-C4:0) (EAR40x), EC 2.3.1.-
   But-2-enoyl-[acyl-carrier protein] + H+ + NADH -> Butyryl-ACP (n-C4:0ACP) + NAD+  (cytosol)
   Genes: WP_089770076.1

4. 3-oxoacyl-[acyl-carrier-protein] synthase (n-C6:0) (3OAS60), EC 2.3.1.86
   Butyryl-ACP (n-C4:0ACP) + H+ + Malonyl-[acyl-carrier protein] -> 3-Oxohexanoyl-[acyl-carrier protein] + Acyl carrier protein + CO2  (cytosol)
   Genes: WP_089769278.1 or WP_089770930.1

5. 3-oxoacyl-[acyl-carrier-protein] reductase (n-C6:0) (3OAR60), EC 2.3.1.86
   3-Oxohexanoyl-[acyl-carrier protein] + H+ + NADPH <-> (R)-3-Hydroxyhexanoyl-[acyl-carrier protein] + NADP+  (cytosol)
   Genes: WP_089770232.1 or WP_089770776.1

6. 3-hydroxyacyl-[acyl-carrier-protein] dehydratase (n-C6:0) (3HAD60), EC 4.2.1.59
   (R)-3-Hydroxyhexanoyl-[acyl-carrier protein] -> H2O + Trans-Hex-2-enoyl-[acyl-carrier protein]  (cytosol)

7. Enoyl-[acyl-carrier-protein] reductase (NADH) (n-C6:0) (EAR60x), EC 2.3.1.-
   H+ + NADH + Trans-Hex-2-enoyl-[acyl-carrier protein] -> Hexanoyl-ACP (n-C6:0ACP) + NAD+  (cytosol)
   Genes: WP_089770076.1

8. 3-oxoacyl-[acyl-carrier-protein] synthase (n-C8:0) (3OAS80), EC 2.3.1.86
   H+ + Hexanoyl-ACP (n-C6:0ACP) + Malonyl-[acyl-carrier protein] -> 3-Oxooctanoyl-[acyl-carrier protein] + Acyl carrier protein + CO2  (cytosol)
   Genes: WP_089769278.1 or WP_089770930.1

9. 3-oxoacyl-[acyl-carrier-protein] reductase (n-C8:0) (3OAR80), EC 2.3.1.86
   3-Oxooctanoyl-[acyl-carrier protein] + H+ + NADPH <-> (R)-3-Hydroxyoctanoyl-[acyl-carrier protein] + NADP+  (cytosol)
   Genes: WP_089770232.1 or WP_089770776.1

10. 3-hydroxyacyl-[acyl-carrier-protein] dehydratase (n-C8:0) (3HAD80), EC 4.2.1.59
   (R)-3-Hydroxyoctanoyl-[acyl-carrier protein] -> H2O + Trans-Oct-2-enoyl-[acyl-carrier protein]  (cytosol)

11. Enoyl-[acyl-carrier-protein] reductase (NADH) (n-C8:0) (EAR80x), EC 2.3.1.-
   H+ + NADH + Trans-Oct-2-enoyl-[acyl-carrier protein] -> NAD+ + Octanoyl-ACP (n-C8:0ACP)  (cytosol)
   Genes: WP_089770076.1

12. 3-oxoacyl-[acyl-carrier-protein] synthase (n-C10:0) (3OAS100), EC 2.3.1.86
   H+ + Malonyl-[acyl-carrier protein] + Octanoyl-ACP (n-C8:0ACP) -> 3-Oxodecanoyl-[acyl-carrier protein] + Acyl carrier protein + CO2  (cytosol)
   Genes: WP_089769278.1 or WP_089770930.1

13. 3-oxoacyl-[acyl-carrier-protein] reductase (n-C10:0) (3OAR100), EC 2.3.1.86
   3-Oxodecanoyl-[acyl-carrier protein] + H+ + NADPH <-> (R)-3-Hydroxydecanoyl-[acyl-carrier protein] + NADP+  (cytosol)
   Genes: WP_089770232.1 or WP_089770776.1

14. 3-hydroxyacyl-[acyl-carrier-protein] dehydratase (n-C10:0) (3HAD100), EC 4.2.1.59
   (R)-3-Hydroxydecanoyl-[acyl-carrier protein] -> H2O + Trans-Dec-2-enoyl-[acyl-carrier protein]  (cytosol)

15. Enoyl-[acyl-carrier-protein] reductase (NADH) (n-C10:0) (EAR100x), EC 2.3.1.-
   H+ + NADH + Trans-Dec-2-enoyl-[acyl-carrier protein] -> Decanoyl-ACP (n-C10:0ACP) + NAD+  (cytosol)
   Genes: WP_089770076.1

16. 3-oxoacyl-[acyl-carrier-protein] synthase (n-C12:0) (3OAS120), EC 2.3.1.86
   Decanoyl-ACP (n-C10:0ACP) + H+ + Malonyl-[acyl-carrier protein] -> 3-Oxododecanoyl-[acyl-carrier protein] + Acyl carrier protein + CO2  (cytosol)
   Genes: WP_089769278.1 or WP_089770930.1

17. 3-oxoacyl-[acyl-carrier-protein] reductase (n-C12:0) (3OAR120), EC 2.3.1.86
   3-Oxododecanoyl-[acyl-carrier protein] + H+ + NADPH <-> (R)-3-Hydroxydodecanoyl-[acyl-carrier protein] + NADP+  (cytosol)
   Genes: WP_089770232.1 or WP_089770776.1

18. 3-hydroxyacyl-[acyl-carrier-protein] dehydratase (n-C12:0) (3HAD120), EC 4.2.1.59
   (R)-3-Hydroxydodecanoyl-[acyl-carrier protein] -> H2O + Trans-Dodec-2-enoyl-[acyl-carrier protein]  (cytosol)

19. Enoyl-[acyl-carrier-protein] reductase (NADH) (n-C12:0) (EAR120x), EC 2.3.1.-
   H+ + NADH + Trans-Dodec-2-enoyl-[acyl-carrier protein] -> Dodecanoyl-ACP (n-C12:0ACP) + NAD+  (cytosol)
   Genes: WP_089770076.1

20. 3-oxoacyl-[acyl-carrier-protein] synthase (n-C14:0) (3OAS140), EC 2.3.1.86
   Dodecanoyl-ACP (n-C12:0ACP) + H+ + Malonyl-[acyl-carrier protein] -> 3-Oxotetradecanoyl-[acyl-carrier protein] + Acyl carrier protein + CO2  (cytosol)
   Genes: WP_089769278.1 or WP_089770930.1

21. 3-oxoacyl-[acyl-carrier-protein] reductase (n-C14:0) (3OAR140), EC 2.3.1.86
   3-Oxotetradecanoyl-[acyl-carrier protein] + H+ + NADPH <-> (R)-3-Hydroxytetradecanoyl-[acyl-carrier protein] + NADP+  (cytosol)
   Genes: WP_089770232.1 or WP_089770776.1

22. 3-hydroxyacyl-[acyl-carrier-protein] dehydratase (n-C14:0) (3HAD140), EC 4.2.1.59
   (R)-3-Hydroxytetradecanoyl-[acyl-carrier protein] -> H2O + Trans-Tetradec-2-enoyl-[acyl-carrier protein]  (cytosol)

23. Enoyl-[acyl-carrier-protein] reductase (NADH) (n-C14:0) (EAR140x), EC 2.3.1.-
   H+ + NADH + Trans-Tetradec-2-enoyl-[acyl-carrier protein] -> Myristoyl-ACP (n-C14:0ACP) + NAD+  (cytosol)
   Genes: WP_089770076.1

24. 3-oxoacyl-[acyl-carrier-protein] synthase (n-C16:0) (3OAS160), EC 2.3.1.86
   H+ + Malonyl-[acyl-carrier protein] + Myristoyl-ACP (n-C14:0ACP) -> 3-Oxohexadecanoyl-[acyl-carrier protein] + Acyl carrier protein + CO2  (cytosol)
   Genes: WP_089769278.1 or WP_089770930.1

25. 3-oxoacyl-[acyl-carrier-protein] reductase (n-C16:0) (3OAR160), EC 2.3.1.86
   3-Oxohexadecanoyl-[acyl-carrier protein] + H+ + NADPH <-> R-3-hydroxypalmitoyl-[acyl-carrier protein] + NADP+  (cytosol)
   Genes: WP_089770232.1 or WP_089770776.1

26. 3-hydroxyacyl-[acyl-carrier-protein] dehydratase (n-C16:0) (3HAD160), EC 4.2.1.59
   R-3-hydroxypalmitoyl-[acyl-carrier protein] -> H2O + Trans-Hexadec-2-enoyl-[acyl-carrier protein]  (cytosol)

27. Enoyl-[acyl-carrier-protein] reductase (NADH) (n-C16:0) (EAR160x), EC 1.3.1.9
   H+ + NADH + Trans-Hexadec-2-enoyl-[acyl-carrier protein] -> NAD+ + Palmitoyl-ACP (n-C16:0ACP)  (cytosol)
   Genes: WP_089770076.1

28. 3-oxoacyl-[acyl-carrier-protein] synthase (n-C18:0) (3OAS180), EC 2.3.1.41
   H+ + Malonyl-[acyl-carrier protein] + Palmitoyl-ACP (n-C16:0ACP) -> 3-Oxooctadecanoyl-[acyl-carrier protein] + Acyl carrier protein + CO2  (cytosol)
   Genes: WP_089769278.1 or WP_089770930.1

29. 3-oxoacyl-[acyl-carrier-protein] reductase (n-C18:0) (3OAR180), EC 1.1.1.100
   3-Oxooctadecanoyl-[acyl-carrier protein] + H+ + NADPH <-> (R)-3-Hydroxyoctadecanoyl-[acyl-carrier protein] + NADP+  (cytosol)
   Genes: WP_089770232.1 or WP_089770776.1

30. 3-hydroxyacyl-[acyl-carrier-protein] dehydratase (n-C18:0) (3HAD180), EC 4.2.1.61
   (R)-3-Hydroxyoctadecanoyl-[acyl-carrier protein] -> H2O + Trans-octadec-2-enoyl-[acyl-carrier protein]  (cytosol)

31. Enoyl-[acyl-carrier-protein] reductase (NADH) (n-C18:0) (EAR180x), EC 1.3.1.9
   H+ + NADH + Trans-octadec-2-enoyl-[acyl-carrier protein] -> NAD+ + Octadecanoyl-ACP (n-C18:0ACP)  (cytosol)
   Genes: WP_089770076.1

32. Acyl-[acyl-carrier-protein] synthetase  (n-C14:1) (AACPS2), EC 6.2.1.20
   Acyl carrier protein + ATP + Tetradecenoate (n-C14:1) -> AMP + Diphosphate + Cis-tetradec-7-enoyl-[acyl-carrier protein] (n-C14:1)  (cytosol)

33. 3-oxoacyl-[acyl-carrier-protein] synthase (n-C16:1) (3OAS161), EC 2.3.1.41
   H+ + Malonyl-[acyl-carrier protein] + Cis-tetradec-7-enoyl-[acyl-carrier protein] (n-C14:1) -> 3-oxo-cis-palm-9-eoyl-[acyl-carrier protein] + Acyl carrier protein + CO2  (cytosol)
   Genes: WP_089769278.1 or WP_089770930.1

34. 3-oxoacyl-[acyl-carrier-protein] reductase (n-C16:1) (3OAR161), EC 1.1.1.100
   3-oxo-cis-palm-9-eoyl-[acyl-carrier protein] + H+ + NADPH -> (R)-3-hydroxy-cis-palm-9-eoyl-[acyl-carrier protein] + NADP+  (cytosol)
   Genes: WP_089770232.1 or WP_089770776.1

35. 3-hydroxyacyl-[acyl-carrier-protein] dehydratase (n-C16:1) (3HAD161), EC 4.2.1.61
   (R)-3-hydroxy-cis-palm-9-eoyl-[acyl-carrier protein] -> H2O + Trans-3-cis-9-palmitoleoyl-[acyl-carrier protein]  (cytosol)

36. Enoyl-[acyl-carrier-protein] reductase (NADH) (n-C16:1) (EAR161x), EC 1.3.1.9
   H+ + NADH + Trans-3-cis-9-palmitoleoyl-[acyl-carrier protein] -> Cis-hexadec-9-enoyl-[acyl-carrier protein] (n-C16:1) + NAD+  (cytosol)
   Genes: WP_089770076.1

37. 3-oxoacyl-[acyl-carrier-protein] synthase (n-C18:1) (3OAS181), EC 2.3.1.179
   H+ + Cis-hexadec-9-enoyl-[acyl-carrier protein] (n-C16:1) + Malonyl-[acyl-carrier protein] -> 3-oxo-cis-vacc-11-enoyl-[acyl-carrier protein] + Acyl carrier protein + CO2  (cytosol)
   Genes: WP_089769278.1 or WP_089770930.1

38. 3-oxoacyl-[acyl-carrier-protein] reductase (n-C18:1) (3OAR181), EC 1.1.1.100
   3-oxo-cis-vacc-11-enoyl-[acyl-carrier protein] + H+ + NADPH -> (R)-3-hydroxy-cis-vacc-11-enoyl-[acyl-carrier protein] + NADP+  (cytosol)
   Genes: WP_089770232.1 or WP_089770776.1

39. 3-hydroxyacyl-[acyl-carrier-protein] dehydratase (n-C18:1) (3HAD181), EC 4.2.1.61
   (R)-3-hydroxy-cis-vacc-11-enoyl-[acyl-carrier protein] -> H2O + Trans-3-cis-11-vacceoyl-[acyl-carrier protein]  (cytosol)

40. Enoyl-[acyl-carrier-protein] reductase (NADH) (n-C18:1) (EAR181x), EC 1.3.1.9
   H+ + NADH + Trans-3-cis-11-vacceoyl-[acyl-carrier protein] -> NAD+ + Cis-octadec-11-enoyl-[acyl-carrier protein] (n-C18:1)  (cytosol)
   Genes: WP_089770076.1

41. Acyl-[acyl-carrier-protein] synthetase  (n-C8:0) (AACPS9), EC 6.2.1.
   Acyl carrier protein + ATP + Octanoate (n-C8:0) -> AMP + Octanoyl-ACP (n-C8:0ACP) + Diphosphate  (cytosol)

42. Fatty-acyl-ACP hydrolase (FA80ACPHi), EC 3.1.2.21
   H2O + Octanoyl-ACP (n-C8:0ACP) -> Acyl carrier protein + H+ + Octanoate (n-C8:0)  (cytosol)
   Genes: WP_089770005.1

43. Fatty-acyl-ACP hydrolase (FA161ACPHi), EC 3.1.2.14
   H2O + Cis-hexadec-9-enoyl-[acyl-carrier protein] (n-C16:1) -> Acyl carrier protein + H+ + Hexadecenoate (n-C16:1)  (cytosol)
   Genes: WP_089770005.1

44. Fatty-acyl-ACP hydrolase (FA141ACPHi), EC 3.1.2.14
   H2O + Cis-tetradec-7-enoyl-[acyl-carrier protein] (n-C14:1) -> Acyl carrier protein + H+ + Tetradecenoate (n-C14:1)  (cytosol)
   Genes: WP_089770005.1

45. Fatty-acyl-ACP hydrolase (FA160ACPHi), EC 3.1.2.14
   H2O + Palmitoyl-ACP (n-C16:0ACP) -> Acyl carrier protein + H+ + Hexadecanoate (n-C16:0)  (cytosol)
   Genes: WP_089770005.1

46. Fatty-acyl-ACP hydrolase (FA140ACPHi), EC 3.1.2.14
   H2O + Myristoyl-ACP (n-C14:0ACP) -> Acyl carrier protein + H+ + Tetradecanoate (n-C14:0)  (cytosol)
   Genes: WP_089770005.1

47. Fatty-acyl-ACP hydrolase (FA120ACPHi), EC 3.1.2.21
   Dodecanoyl-ACP (n-C12:0ACP) + H2O -> Acyl carrier protein + Dodecanoate (n-C12:0) + H+  (cytosol)
   Genes: WP_089770005.1

48. Trans-2-decenoyl-ACP isomerase (T2DECAI)
   Trans-Dec-2-enoyl-[acyl-carrier protein] <-> Cis-dec-3-enoyl-[acyl-carrier protein] (n-C10:1)  (cytosol)

49. 3-oxoacyl-[acyl-carrier-protein] synthase (n-C12:1) (3OAS121), EC 2.3.1.41
   Cis-dec-3-enoyl-[acyl-carrier protein] (n-C10:1) + H+ + Malonyl-[acyl-carrier protein] -> 3-oxo-cis-dodec-5-enoyl-[acyl-carrier protein] + Acyl carrier protein + CO2  (cytosol)
   Genes: WP_089769278.1 or WP_089770930.1

50. 3-oxoacyl-[acyl-carrier-protein] reductase (n-C12:1) (3OAR121), EC 1.1.1.100
   3-oxo-cis-dodec-5-enoyl-[acyl-carrier protein] + H+ + NADPH -> (R)-3-hydroxy-cis-dodec-5-enoyl-[acyl-carrier protein] + NADP+  (cytosol)
   Genes: WP_089770232.1 or WP_089770776.1

51. 3-hydroxyacyl-[acyl-carrier-protein] dehydratase (n-C12:1) (3HAD121), EC 4.2.1.61
   (R)-3-hydroxy-cis-dodec-5-enoyl-[acyl-carrier protein] -> H2O + Trans-3-cis-5-dodecenoyl-[acyl-carrier protein]  (cytosol)

52. Enoyl-[acyl-carrier-protein] reductase (NADH) (n-C12:1) (EAR121x), EC 1.3.1.9
   H+ + NADH + Trans-3-cis-5-dodecenoyl-[acyl-carrier protein] -> Cis-dodec-5-enoyl-[acyl-carrier protein] (n-C12:1) + NAD+  (cytosol)
   Genes: WP_089770076.1

53. 3-oxoacyl-[acyl-carrier-protein] synthase (n-C14:1) (3OAS141), EC 2.3.1.41
   Cis-dodec-5-enoyl-[acyl-carrier protein] (n-C12:1) + H+ + Malonyl-[acyl-carrier protein] -> 3-oxo-cis-myristol-7-eoyl-[acyl-carrier protein] + Acyl carrier protein + CO2  (cytosol)
   Genes: WP_089769278.1 or WP_089770930.1

54. 3-oxoacyl-[acyl-carrier-protein] reductase (n-C14:1) (3OAR141), EC 1.1.1.100
   3-oxo-cis-myristol-7-eoyl-[acyl-carrier protein] + H+ + NADPH -> (R)-3-hydroxy-cis-myristol-7-eoyl-[acyl-carrier protein] + NADP+  (cytosol)
   Genes: WP_089770232.1 or WP_089770776.1

55. 3-hydroxyacyl-[acyl-carrier-protein] dehydratase (n-C14:1) (3HAD141), EC 4.2.1.61
   (R)-3-hydroxy-cis-myristol-7-eoyl-[acyl-carrier protein] -> H2O + Trans-3-cis-7-myristoleoyl-[acyl-carrier protein]  (cytosol)

56. Enoyl-[acyl-carrier-protein] reductase (NADH) (n-C14:1) (EAR141x), EC 1.3.1.9
   H+ + NADH + Trans-3-cis-7-myristoleoyl-[acyl-carrier protein] -> NAD+ + Cis-tetradec-7-enoyl-[acyl-carrier protein] (n-C14:1)  (cytosol)
   Genes: WP_089770076.1

57. D-alanine-D-alanine ligase (reversible) (ALAALAr), EC 6.3.2.4
   2 D-Alanine + ATP <-> ADP + D-Alanyl-D-alanine + H+ + Phosphate  (cytosol)
   Genes: WP_089767527.1 or WP_089770071.1

58. UDP-N-acetylmuramoyl-L-alanyl-D-glutamyl-meso-2,6-diaminopimeloyl-D-alanyl-D-alanine synthetase (UGMDDS), EC 6.3.2.10
   D-Alanyl-D-alanine + ATP + UDP-N-acetylmuramoyl-L-alanyl-D-gamma-glutamyl-meso-2,6-diaminopimelate -> ADP + H+ + Phosphate + UDP-N-acetylmuramoyl-L-alanyl-D-glutamyl-meso-2,6-diaminopimeloyl-D-alanyl-D-alanine  (cytosol)
   Genes: WP_089769991.1

59. Phospho-N-acetylmuramoyl-pentapeptide-transferase (meso-2,6-diaminopimelate) (PAPPT3), EC 2.7.8.13
   Undecaprenyl phosphate + UDP-N-acetylmuramoyl-L-alanyl-D-glutamyl-meso-2,6-diaminopimeloyl-D-alanyl-D-alanine -> Undecaprenyl-diphospho-N-acetylmuramoyl-L-alanyl-D-glutamyl-meso-2,6-diaminopimeloyl-D-alanyl-D-alanine + UMP  (cytosol)
   Genes: WP_089768043.1

60. UDP-N-acetylglucosamine-N-acetylmuramyl-(pentapeptide)pyrophosphoryl-undecaprenol N-acetylglucosamine transferase (UAGPT3), EC 2.4.1.227
   UDP-N-acetyl-D-glucosamine + Undecaprenyl-diphospho-N-acetylmuramoyl-L-alanyl-D-glutamyl-meso-2,6-diaminopimeloyl-D-alanyl-D-alanine -> H+ + Undecaprenyl-diphospho-N-acetylmuramoyl-(N-acetylglucosamine)-L-ala-D-glu-meso-2,6-diaminopimeloyl-D-ala-D-ala + UDP  (cytosol)
   Genes: WP_089768051.1

61. Fatty-acid-CoA ligase (dodecanoate transport via vectoral Co-A coupling) (FACOAL120t2pp)
   ATP [cytosol] + CoA [cytosol] + Dodecanoate (n-C12:0) [periplasm] + H+ [periplasm] -> AMP [cytosol] + Dodecanoyl-CoA (n-C12:0CoA) [cytosol] + H+ [cytosol] + Diphosphate [cytosol]
   Genes: WP_089771091.1

62. Fatty-acid-CoA ligase (tetradecanoate transport via vectoral Co-A coupling) (FACOAL140t2pp)
   ATP [cytosol] + CoA [cytosol] + H+ [periplasm] + Tetradecanoate (n-C14:0) [periplasm] -> AMP [cytosol] + H+ [cytosol] + Diphosphate [cytosol] + Tetradecanoyl-CoA (n-C14:0CoA) [cytosol]
   Genes: WP_089771091.1

63. Fatty-acid-CoA thioesterase (tetradecanoate) (FACOAE140), EC 3.1.2.2
   H2O + Tetradecanoyl-CoA (n-C14:0CoA) -> CoA + H+ + Tetradecanoate (n-C14:0)  (cytosol)
   Genes: WP_089770415.1

64. Fatty-acid-CoA ligase (tetradecenoate transport via vectoral Co-A coupling) (FACOAL141t2pp)
   ATP [cytosol] + CoA [cytosol] + H+ [periplasm] + Tetradecenoate (n-C14:1) [periplasm] -> AMP [cytosol] + H+ [cytosol] + Diphosphate [cytosol] + Tetradecenoyl-CoA (n-C14:1CoA) [cytosol]
   Genes: WP_089771091.1

65. Fatty-acid-CoA ligase (hexadecanoate transport via vectoral Co-A coupling) (FACOAL160t2pp)
   ATP [cytosol] + CoA [cytosol] + H+ [periplasm] + Hexadecanoate (n-C16:0) [periplasm] -> AMP [cytosol] + H+ [cytosol] + Palmitoyl-CoA (n-C16:0CoA) [cytosol] + Diphosphate [cytosol]
   Genes: WP_089771091.1

66. Fatty-acid-CoA thioesterase (hexadecanoate) (FACOAE160), EC 3.1.2.22
   H2O + Palmitoyl-CoA (n-C16:0CoA) -> CoA + H+ + Hexadecanoate (n-C16:0)  (cytosol)
   Genes: WP_089770415.1

67. Fatty-acid-CoA ligase (hexadecenoate transport via vectoral Co-A coupling) (FACOAL161t2pp)
   ATP [cytosol] + CoA [cytosol] + H+ [periplasm] + Hexadecenoate (n-C16:1) [periplasm] -> AMP [cytosol] + H+ [cytosol] + Hexadecenoyl-CoA (n-C16:1CoA) [cytosol] + Diphosphate [cytosol]
   Genes: WP_089771091.1

68. Fatty-acid-CoA thioesterase (hexadecenoate) (FACOAE161)
   H2O + Hexadecenoyl-CoA (n-C16:1CoA) -> CoA + H+ + Hexadecenoate (n-C16:1)  (cytosol)
   Genes: WP_089770415.1

69. Fatty-acid-CoA ligase (octadecanoate transport via vectoral Co-A coupling) (FACOAL180t2pp)
   ATP [cytosol] + CoA [cytosol] + H+ [periplasm] + Octadecanoate (n-C18:0) [periplasm] -> AMP [cytosol] + H+ [cytosol] + Diphosphate [cytosol] + Stearoyl-CoA (n-C18:0CoA) [cytosol]
   Genes: WP_089771091.1

70. Fatty-acid-CoA ligase (octadecenoate transport via vectoral Co-A coupling) (FACOAL181t2pp)
   ATP [cytosol] + CoA [cytosol] + H+ [periplasm] + Octadecenoate (n-C18:1) [periplasm] -> AMP [cytosol] + H+ [cytosol] + Octadecenoyl-CoA (n-C18:1CoA) [cytosol] + Diphosphate [cytosol]
   Genes: WP_089771091.1

71. Fatty-acid-CoA ligase (hexanoate transport via vectoral Co-A coupling) (FACOAL60t2pp)
   ATP [cytosol] + CoA [cytosol] + H+ [periplasm] + Hexanoate (n-C6:0) [periplasm] -> AMP [cytosol] + H+ [cytosol] + Hexanoyl-CoA (n-C6:0CoA) [cytosol] + Diphosphate [cytosol]
   Genes: WP_089771091.1

72. Glucosamine-1-phosphate N-acetyltransferase (G1PACT), EC 2.3.1.157
   Acetyl-CoA + D-Glucosamine 1-phosphate -> N-Acetyl-D-glucosamine 1-phosphate + CoA + H+  (cytosol)
   Genes: WP_089769304.1

73. UDP-N-acetylglucosamine diphosphorylase (UAGDP), EC 2.7.7.23
   N-Acetyl-D-glucosamine 1-phosphate + H+ + UTP -> Diphosphate + UDP-N-acetyl-D-glucosamine  (cytosol)
   Genes: WP_089769304.1

74. UDP-N-acetylglucosamine 1-carboxyvinyltransferase (UAGCVT), EC 2.5.1.7
   Phosphoenolpyruvate + UDP-N-acetyl-D-glucosamine -> Phosphate + UDP-N-acetyl-3-O-(1-carboxyvinyl)-D-glucosamine  (cytosol)
   Genes: WP_089770252.1

75. UDP-N-acetylenolpyruvoylglucosamine reductase (UAPGR), EC 1.3.1.98
   H+ + NADPH + UDP-N-acetyl-3-O-(1-carboxyvinyl)-D-glucosamine -> NADP+ + UDP-N-acetylmuramate  (cytosol)
   Genes: WP_089770259.1

76. UDP-N-acetylmuramoyl-L-alanine synthetase (UAMAS), EC 6.3.2.8
   L-Alanine + ATP + UDP-N-acetylmuramate -> ADP + H+ + Phosphate + UDP-N-acetylmuramoyl-L-alanine  (cytosol)
   Genes: WP_089768054.1 or WP_089769043.1

77. UDP-N-acetylmuramoyl-L-alanyl-D-glutamate synthetase (UAMAGS), EC 6.3.2.9
   ATP + D-Glutamate + UDP-N-acetylmuramoyl-L-alanine -> ADP + H+ + Phosphate + UDP-N-acetylmuramoyl-L-alanyl-D-glutamate  (cytosol)
   Genes: WP_089768045.1

78. UDP-N-acetylmuramoyl-L-alanyl-D-glutamyl-meso-2,6-diaminopimelate synthetase (UAAGDS), EC 6.3.2.13
   Meso-2,6-Diaminoheptanedioate + ATP + UDP-N-acetylmuramoyl-L-alanyl-D-glutamate -> ADP + H+ + Phosphate + UDP-N-acetylmuramoyl-L-alanyl-D-gamma-glutamyl-meso-2,6-diaminopimelate  (cytosol)
   Genes: WP_089768042.1

79. Alpha-D-glucose cytidylyltransferase (G1PCTYT), EC 2.7.7.33
   CTP + D-Glucose 1-phosphate + H+ <-> Diphosphate + CDP-glucose  (cytosol)

80. CDP glucose 4 6 dehydratase (CDPGLC46DH), EC 4.2.1.45
   CDP-glucose -> H2O + CDP-4-dehydro-6-deoxy-D-glucose  (cytosol)

81. CDP 4 dehydro 6 deoxyglucose reductase (CDP4D6DGLCRx)
   H+ + NADH + CDP-4-dehydro-6-deoxy-D-glucose -> H2O + NAD+ + CDP-4-dehydro-3-6-dideoxy-D-glucose  (cytosol)

82. CDP abequose synthase (CDPABEQS)
   H+ + NADH + CDP-4-dehydro-3-6-dideoxy-D-glucose -> NAD+ + CDP-abequose  (cytosol)

83. Abequosyl transferase (UDCPAT)
   CDP-abequose + Undecaprenyl diphosphate galactose-rhamnose-mannose -> CDP + H+ + Undecaprenyl diphosphate galactose-rhamnose-mannose-abequose  (cytosol)

84. O-antigen Acetyl-Transferase (OACT)
   Acetyl-CoA + Undecaprenyl diphosphate galactose-rhamnose-mannose-abequose -> CoA + Undecaprenyl diphosphate galactose-rhamnose-mannose-abequose-acetyl  (cytosol)

85. Glucose-1-phosphate thymidylyltransferase (G1PTT), EC 2.7.7.24
   DTTP + D-Glucose 1-phosphate + H+ -> DTDPglucose + Diphosphate  (cytosol)
   Genes: WP_089768663.1 or WP_089769716.1

86. DTDPglucose 4,6-dehydratase (TDPGDH), EC 4.2.1.46
   DTDPglucose -> DTDP-4-dehydro-6-deoxy-D-glucose + H2O  (cytosol)
   Genes: WP_089768569.1 or WP_089769714.1 or WP_089770369.1

87. DTDP-4-dehydrorhamnose 3,5-epimerase (TDPDRE), EC 5.1.3.13
   DTDP-4-dehydro-6-deoxy-D-glucose -> DTDP-4-dehydro-6-deoxy-L-mannose  (cytosol)
   Genes: WP_089770382.1

88. DTDP-4-dehydrorhamnose reductase (TDPDRR), EC 1.1.1.133
   DTDP-4-dehydro-6-deoxy-L-mannose + H+ + NADPH -> DTDP-L-rhamnose + NADP+  (cytosol)
   Genes: WP_089770551.1

89. Rhamnosyl transferase (UDCPRT)
   DTDP-L-rhamnose + Undecaprenyl diphosphate galactose -> DTDP + H+ + Undecaprenyl diphosphate galactose-rhamnose  (cytosol)

90. Mannosyl transferase (UDCPMT)
   GDP-D-mannose + Undecaprenyl diphosphate galactose-rhamnose -> GDP + H+ + Undecaprenyl diphosphate galactose-rhamnose-mannose  (cytosol)

91. UTP-glucose-1-phosphate uridylyltransferase (irreversible) (GALUi), EC 2.7.7.9
   D-Glucose 1-phosphate + H+ + UTP -> Diphosphate + UDPglucose  (cytosol)
   Genes: WP_089769007.1

92. UDPglucose 6-dehydrogenase (UDPGD), EC 1.1.1.22
   H2O + 2 NAD+ + UDPglucose -> 3 H+ + 2 NADH + UDP-D-glucuronate  (cytosol)
   Genes: WP_089769712.1

93. Glutamine-fructose-6-phosphate transaminase (GF6PTA), EC 2.6.1.16
   D-Fructose 6-phosphate + L-Glutamine -> D-Glucosamine 6-phosphate + L-Glutamate  (cytosol)
   Genes: WP_089768386.1

94. Phosphoglucosamine mutase (PGAMT), EC 5.4.2.10
   D-Glucosamine 1-phosphate <-> D-Glucosamine 6-phosphate  (cytosol)

95. Glutamate racemase (GLUR), EC 5.1.1.3
   D-Glutamate <-> L-Glutamate  (cytosol)
   Genes: WP_089767613.1

96. Murein polymerizing transglycosylase (MPTGex)
   2 Undecaprenyl-diphospho-N-acetylmuramoyl-(N-acetylglucosamine)-L-ala-D-glu-meso-2,6-diaminopimeloyl-D-ala-D-ala -> 2 H+ + Two linked disacharide pentapeptide murein units (uncrosslinked, middle of chain) + 2 Undecaprenyl diphosphate  (extracellular space)
   Genes: WP_089770469.1

97. Murein crosslinking transpeptidase 1A:(A2pm->D-ala) (periplasm) (MCTP1Aex)
   Two linked disacharide pentapeptide murein units (uncrosslinked, middle of chain) -> D-Alanine + Two disacharide linked murein units, pentapeptide crosslinked tetrapeptide (A2pm->D-ala) (middle of chain)  (extracellular space)
   Genes: WP_089770469.1

98. Murein crosslinking transpeptidase 1B:(A2pm->A2pm) (periplasm) (MCTP1Bex)
   Two linked disacharide pentapeptide murein units (uncrosslinked, middle of chain) -> D-Alanyl-D-alanine + Two disacharide linked murein units, pentapeptide corsslinked tripeptide (A2pm->A2pm) (middle of chain)  (extracellular space)
   Genes: WP_089770469.1

99. Murein polymerizing transglycosylase 2 (three linked units) (MPTG2ex)
   Two linked disacharide pentapeptide murein units (uncrosslinked, middle of chain) + Undecaprenyl-diphospho-N-acetylmuramoyl-(N-acetylglucosamine)-L-ala-D-glu-meso-2,6-diaminopimeloyl-D-ala-D-ala -> H+ + Three linked disacharide pentapeptide murein units (uncrosslinked, middle of chain) + Undecaprenyl diphosphate  (extracellular space)
   Genes: WP_089770469.1

100. Murein crosslinking transpeptidase 1A:(A2pm->D-ala) (periplasm) (MCTP2Aex)
   Three linked disacharide pentapeptide murein units (uncrosslinked, middle of chain) -> 2 D-Alanine + Three disacharide linked murein units (pentapeptide crosslinked tetrapeptide (A2pm->D-ala) tetrapeptide corsslinked tetrapeptide (A2pm->D-ala)) (middle of chain)  (extracellular space)
   Genes: WP_089770469.1

101. Undecaprenyl-diphosphatase (periplasm) (UDCPDPex)
   H2O + Undecaprenyl diphosphate -> H+ + Phosphate + Undecaprenyl phosphate  (extracellular space)
   Genes: WP_089768314.1

102. Undecaprenyl-diphosphatase (UDCPDP)
   H2O + Undecaprenyl diphosphate -> H+ + Phosphate + Undecaprenyl phosphate  (cytosol)
   Genes: WP_089768314.1

103. Undecaprenol-phosphate galactosephosphotransferase (UDCPGT)
   2 H+ + Undecaprenyl phosphate + UDPgalactose -> UMP + Undecaprenyl diphosphate galactose  (cytosol)

104. GDP-mannose phyrophosphatase (GDPMNP), EC 3.6.1.21
   GDP-D-mannose + H2O -> GMP + 2 H+ + D-Mannose 1-phosphate  (cytosol)

105. Mannose-1-phosphate guanylyltransferase (GDP) (MAN1PT2), EC 2.7.7.22
   GDP + H+ + D-Mannose 1-phosphate -> GDP-D-mannose + Phosphate  (cytosol)
   Genes: WP_089770858.1